Pathway: RNA polymerase - Vulcanisaeta distributa
KEGG pathway vdi03020
Organism: Vulcanisaeta distributa (Prokaryotes > Archaea > Thermoproteota > Vulcanisaeta)
Genes are placed on KEGG's reference pathway by orthology. The organism may not use every step.
Class: Genetic Information Processing > Transcription

Genes
* Vdis_1210: DNA-directed RNA polymerase subunit B [K13798; EC 2.7.7.6]
* Vdis_1211: DNA-directed RNA polymerase subunit A' [K03041; EC 2.7.7.6]
* Vdis_1212: DNA-directed RNA polymerase, subunit A'' [K03042; EC 2.7.7.6]
* Vdis_0085: RNA polymerase insert [K03047; EC 2.7.7.6]
* Vdis_1263: DNA-directed RNA polymerase, subunit L [K03056; EC 2.7.7.6]
* Vdis_0644: DNA-directed RNA polymerase [K03049; EC 2.7.7.6]
* Vdis_0541: RNA polymerase Rpb4 [K03051; EC 2.7.7.6]
* Vdis_1209: RNA polymerase Rpb5 [K03053; EC 2.7.7.6]
* Vdis_1198: RNA polymerase Rpb6 [K03055; EC 2.7.7.6]
* Vdis_0081: RNA polymerase, N/8 Kd subunit [K03058; EC 2.7.7.6]
* Vdis_0843: RNA polymerase Rbp10 [K03059; EC 2.7.7.6]
